Phenylalanine metabolism - Marinobacter metalliresistant
KEGG pathway mmee00360
Organism: Marinobacter metalliresistant (Prokaryotes > Bacteria > other Gammaproteobacteria > Marinobacter)
The steps and any description are KEGG's general ones. This genome's genes are matched to them by orthology.
Class: Metabolism > Amino acid metabolism

Phenylacetate degradation, phenylaxetate => acetyl-CoA/succinyl-CoA (module M00878, partly present)
1. Phenylacetic acid => Phenylacetyl-CoA. ATP + Phenylacetic acid + CoA <=> AMP + Diphosphate + Phenylacetyl-CoA (R02539, EC 6.2.1.30). Catalysed by phenylacetate-CoA ligase: paaF (NLK58_07665).
2. Phenylacetyl-CoA => 2-(1,2-Epoxy-1,2-dihydrophenyl)acetyl-CoA. Phenylacetyl-CoA + Oxygen + NADPH + H+ <=> 2-(1,2-Epoxy-1,2-dihydrophenyl)acetyl-CoA + H2O + NADP+ (R09838, EC 1.14.13.149). Catalysed by ring-1,2-phenylacetyl-CoA epoxidase subunit PaaA: paaA (NLK58_07670); ring-1,2-phenylacetyl-CoA epoxidase subunit PaaB: paaB (NLK58_07675); ring-1,2-phenylacetyl-CoA epoxidase subunit PaaC: paaC (NLK58_07680); ring-1,2-phenylacetyl-CoA epoxidase subunit PaaD: paaJ (NLK58_07685); ring-1,2-phenylacetyl-CoA epoxidase subunit PaaE: paaK (NLK58_07690).
3. 2-(1,2-Epoxy-1,2-dihydrophenyl)acetyl-CoA <=> 2-Oxepin-2(3H)-ylideneacetyl-CoA (R09837, EC 5.3.3.18). Catalysed by 2-(1,2-epoxy-1,2-dihydrophenyl)acetyl-CoA isomerase: paaG (NLK58_07645).
4. 2-Oxepin-2(3H)-ylideneacetyl-CoA => 3-Oxo-5,6-dehydrosuberyl-CoA semialdehyde. 2-Oxepin-2(3H)-ylideneacetyl-CoA + H2O <=> 3-Oxo-5,6-dehydrosuberyl-CoA semialdehyde (R09836, EC 3.3.2.12). Catalysed by oxepin-CoA hydrolase / 3-oxo-5,6-dehydrosuberyl-CoA semialdehyde dehydrogenase: paaZ (NLK58_07695).
5. 3-Oxo-5,6-dehydrosuberyl-CoA semialdehyde => 3-Oxo-5,6-dehydrosuberyl-CoA. 3-Oxo-5,6-dehydrosuberyl-CoA semialdehyde + NADP+ + H2O <=> 3-Oxo-5,6-dehydrosuberyl-CoA + NADPH + H+ (R09820, EC 1.2.1.91). Catalysed by oxepin-CoA hydrolase / 3-oxo-5,6-dehydrosuberyl-CoA semialdehyde dehydrogenase: paaZ.
6. 3-Oxo-5,6-dehydrosuberyl-CoA => 5-Carboxy-2-pentenoyl-CoA. 3-Oxo-5,6-dehydrosuberyl-CoA + CoA <=> 5-Carboxy-2-pentenoyl-CoA + Acetyl-CoA (R09839, EC 2.3.1.223). Catalysed by 2-(1,2-epoxy-1,2-dihydrophenyl)acetyl-CoA isomerase: paaG.
7. 5-Carboxy-2-pentenoyl-CoA => (3S)-3-Hydroxyadipyl-CoA. Reaction R06942. No gene is listed for this step.
8. (3S)-3-Hydroxyadipyl-CoA => 3-Oxoadipyl-CoA. (3S)-3-Hydroxyadipyl-CoA + NAD+ <=> 3-Oxoadipyl-CoA + NADH + H+ (R06941, EC 1.1.1.157). Catalysed by 3-hydroxybutyryl-CoA dehydrogenase: paaC (NLK58_07650).
9. 3-Oxoadipyl-CoA => Succinyl-CoA. Reaction R00829. No gene is listed for this step.

Further reactions
* Phenylacetyl-CoA => Phenylacetic acid. Phenylacetyl-CoA + H2O <=> Phenylacetic acid + CoA (R09840, EC 3.1.2.-). Catalysed by acyl-CoA thioesterase: paaI (NLK58_07655).
* Phenylpyruvate <=> L-Phenylalanine. L-Phenylalanine + 2-Oxoglutarate <=> Phenylpyruvate + L-Glutamate (R00694, EC 2.6.1.1, 2.6.1.9). Catalysed by aspartate aminotransferase: NLK58_00845, NLK58_10970; histidinol-phosphate aminotransferase: hisC (NLK58_00800), hisC (NLK58_06515).
* D-Phenylalanine => Phenylpyruvate. D-Phenylalanine + H2O + Quinone <=> Phenylpyruvate + Ammonia + Hydroquinone (R01374, EC 1.4.5.1). Catalysed by D-amino-acid dehydrogenase: NLK58_01965, NLK58_07240, NLK58_11705.
* 2-Phenylacetamide => Phenylacetic acid. 2-Phenylacetamide + H2O <=> Phenylacetic acid + Ammonia (R02540, EC 3.5.1.4). Catalysed by amidase: NLK58_05490, NLK58_14340, NLK58_19410.
* L-Phenylalanine => 2-Phenylacetamide. L-Phenylalanine + Oxygen <=> 2-Phenylacetamide + CO2 (R00698, EC 1.11.1.21). Catalysed by catalase-peroxidase: katG (NLK58_00970).
